Photorespiration

Organism: Vicia faba var. faba
Source: Plant Reactome R-VFA-1119312; GO: photorespiration (GO:0009853)

Inferred computationally, by protein orthology, from the curated rice pathway; names of forms and residue numbers follow that pathway's proteins.

Parent pathway: Metabolism and regulation

Steps (the source gives no order; links and order are inferred where one step's product is used by another):

1. glycolate+O2 -> glyoxylate+H2O2
Reaction: glycolate → glyoxylate
Takes place in: peroxisomal matrix
Enzyme or catalyst: Vfaba.Hedin2.R1.1g184520, (S)-2-hydroxy-acid oxidase activity (EC 1.1.3.15)
Next: step 4, step 2

2. serine+glyoxylate -> glycine+hydroxypyruvate
Reaction: L-Ser + glyoxylate → hydroxypyruvate + Gly
Takes place in: peroxisomal matrix
Enzyme or catalyst: Vfaba.Hedin2.R1.2g035080, L-serine:glyoxylate transaminase activity (EC 2.6.1.45)
Where:
  L-Ser = L-serine
  hydroxypyruvate = 3-hydroxypyruvic acid
  Gly = glycine
Next: step 3

3. hydroxypyruvate+NADH -> glycerate+NAD+
Reaction: hydroxypyruvate + NADH → glycerate + NAD+
Takes place in: peroxisomal matrix
Enzyme or catalyst: Vfaba.Hedin2.R1.3g011360, hydroxypyruvate reductase (NADH) activity (EC 1.1.1.29)
Where:
  glycerate = D-glyceric acid

4. glyoxylate+glutamate -> glycine+alpha-ketoglutarate
Reaction: L-Glu + glyoxylate → Gly + 2OG
Takes place in: peroxisomal matrix
Enzyme or catalyst: Vfaba.Hedin2.R1.1g304800, glycine:2-oxoglutarate transaminase activity (EC 2.6.1.4)
Where:
  L-Glu = L-glutamic acid
  2OG = 2-oxoglutarate(2-)

5. D-ribulose-1,5-bisphosphate+O2 -> 2-phosphoglycolate+3-phosphoglycerate
Reaction: D-ribulose-1,5-bisphosphate + O2 → 2-phosphoglycolate + 3PG
Takes place in: chloroplast
Enzyme or catalyst: RuBisCO, ribulose-bisphosphate carboxylase activity (EC 4.1.1.39)
Where:
  D-ribulose-1,5-bisphosphate = D-ribose 1,5-bisphosphate
  2-phosphoglycolate = 2-phosphoglycolic acid
  3PG = 3-phosphonato-D-glycerate(3-)
  RuBisCO = complex of rbcS, Homologues of rbcL
  rbcS = any of Homologues of rbcS, Vfaba.Hedin2.R1.4g215520
  Homologues of rbcS = any of Vfaba.Hedin2.R1.1g004120, Vfaba.Hedin2.R1.1g004160, Vfaba.Hedin2.R1.1g004200, Vfaba.Hedin2.R1.1g004280, Vfaba.Hedin2.R1.1g004320, Vfaba.Hedin2.R1.1g124840
  Homologues of rbcL = any of Vfaba.Hedin2.R1.Ung112720, Vfaba.Hedin2.R1.Ung100680, Vfaba.Hedin2.R1.Ung075160, Vfaba.Hedin2.R1.Ung101560, Vfaba.Hedin2.R1.Ung074640, Vfaba.Hedin2.R1.Ung121360, Vfaba.Hedin2.R1.Ung032040, Vfaba.Hedin2.R1.Ung066760, Vfaba.Hedin2.R1.Ung018360
Next: step 6

6. 2-phosphoglycolate+H2O -> glycolate+phosphate
Reaction: 2-phosphoglycolate + H2O → glycolate + phosphate
Takes place in: chloroplast
Enzyme or catalyst: Vfaba.Hedin2.R1.Ung091480, phosphoglycolate phosphatase activity (EC 3.1.3.18)
Where:
  glycolate = glycolic acid

7. glycine+5,10-CH2-THF -> serine+THF
Reaction: Gly + 5,10-methylene-THF → L-Ser + THF
Takes place in: mitochondrial matrix
Where:
  5,10-methylene-THF = (6R)-5,10-methylenetetrahydrofolate(2-)
  THF = (6S)-5,6,7,8-tetrahydrofolate(2-)
Next: step 8

8. glycine+NAD+THF -> 5,10-ch2-THF+CO2+NH3+NADH
Reaction: Gly + NAD+ + THF → 5,10-methylene-THF + CO2 + NADH + NH3
Takes place in: mitochondrial matrix
Enzyme or catalyst: GDC, glycine dehydrogenase (decarboxylating) activity (EC 1.4.4.2)
Where:
  GDC = complex of GDC-H, Vfaba.Hedin2.R1.4g200360, Vfaba.Hedin2.R1.3g214440, Vfaba.Hedin2.R1.4g232000
  GDC-H = any of Vfaba.Hedin2.R1.6g076320, Vfaba.Hedin2.R1.1g376480
Next: step 7

9. glycerate+ATP -> 3-phosphoglycerate+ADP
Reaction: glycerate + ATP → ADP + 3PG
Takes place in: chloroplast

Genes (26): Vfaba.Hedin2.R1.1g004120, Vfaba.Hedin2.R1.1g004160, Vfaba.Hedin2.R1.1g004200, Vfaba.Hedin2.R1.1g004280, Vfaba.Hedin2.R1.1g004320, Vfaba.Hedin2.R1.1g124840, Vfaba.Hedin2.R1.1g184520, Vfaba.Hedin2.R1.1g304800, Vfaba.Hedin2.R1.1g376480, Vfaba.Hedin2.R1.2g035080, Vfaba.Hedin2.R1.3g011360, Vfaba.Hedin2.R1.3g214440, Vfaba.Hedin2.R1.4g200360, Vfaba.Hedin2.R1.4g215520, Vfaba.Hedin2.R1.4g232000, Vfaba.Hedin2.R1.6g076320, Vfaba.Hedin2.R1.Ung018360, Vfaba.Hedin2.R1.Ung032040, Vfaba.Hedin2.R1.Ung066760, Vfaba.Hedin2.R1.Ung074640, Vfaba.Hedin2.R1.Ung075160, Vfaba.Hedin2.R1.Ung091480, Vfaba.Hedin2.R1.Ung100680, Vfaba.Hedin2.R1.Ung101560, Vfaba.Hedin2.R1.Ung112720, Vfaba.Hedin2.R1.Ung121360